Histidine metabolism in Pseudomonas rhizosphaerae DSM 16299
Subsystem of EMBL GEMs Pseudomonas rhizosphaerae DSM 16299, a genome-scale metabolic model of Pseudomonas rhizosphaerae DSM 16299. It holds 12 reactions and 13 genes.
The model file names no subsystems; reactions are grouped by the subsystem or pathway that their identifiers have in BiGG, VMH, KEGG or MetaCyc, so a group may be only a fragment of its pathway.

reaction | equation | compartment | EC | gene rule | PMID
ALLTAHr: Allantoate amidinohydrolase  reversible | Allantoate + H2O <=> (-)-Ureidoglycolate + Urea | cytosol | 3.5.3.4 | WP_043190507.1 | -
NFORGLUAH: N-Formyl-L-glutamate amidohydrolase | H2O + N-Formyl-L-glutamate => Formate + L-Glutamate + 2 H+ | cytosol | 3.5.1.68 | WP_052393451.1 | -
HSTPT: Histidinol-phosphate transaminase | L-Glutamate + 3-(Imidazol-4-yl)-2-oxopropyl phosphate => 2-Oxoglutarate + L-Histidinol phosphate | cytosol | 2.6.1.9 | WP_043186759.1 | -
HISTP: Histidinol-phosphatase | H2O + L-Histidinol phosphate => L-Histidinol + Phosphate | cytosol | 3.1.3.15 | WP_043191998.1 | -
HISTD: Histidinol dehydrogenase | H2O + L-Histidinol + 2 Nicotinamide adenine dinucleotide => 3 H+ + L-Histidine + 2 Nicotinamide adenine dinucleotide - reduced | cytosol | 1.1.1.23 | WP_043186756.1 | -
PRPPS: Phosphoribosylpyrophosphate synthetase | ATP + Alpha-D-Ribose 5-phosphate <=> AMP + H+ + 5-Phospho-alpha-D-ribose 1-diphosphate | cytosol | 2.7.6.1 | WP_043192909.1 | -
ATPPRT: ATP phosphoribosyltransferase | ATP + 5-Phospho-alpha-D-ribose 1-diphosphate => Diphosphate + 1-(5-Phosphoribosyl)-ATP | cytosol | 2.4.2.17 | WP_043186752.1 | -
PRATPP: Phosphoribosyl-ATP pyrophosphatase | H2O + 1-(5-Phosphoribosyl)-ATP => H+ + Diphosphate + 1-(5-Phosphoribosyl)-AMP | cytosol | 3.6.1.31 | WP_043193703.1 | -
PRAMPC: Phosphoribosyl-AMP cyclohydrolase | H2O + 1-(5-Phosphoribosyl)-AMP => 1-(5-Phosphoribosyl)-5-[(5-phosphoribosylamino)methylideneamino]imidazole-4-carboxamide | cytosol | 3.5.4.19 | WP_043191394.1 | -
PRMICI: 1-(5-phosphoribosyl)-5-[(5-phosphoribosylamino)methylideneamino)imidazole-4-carboxamide isomerase | 1-(5-Phosphoribosyl)-5-[(5-phosphoribosylamino)methylideneamino]imidazole-4-carboxamide <=> 5-[(5-phospho-1-deoxyribulos-1-ylamino)methylideneamino]-1-(5-phosphoribosyl)imidazole-4-carboxamide | cytosol | 5.3.1.16 | WP_043191641.1 | -
IG3PS: Imidazole-glycerol-3-phosphate synthase | L-Glutamine + 5-[(5-phospho-1-deoxyribulos-1-ylamino)methylideneamino]-1-(5-phosphoribosyl)imidazole-4-carboxamide => 5-Amino-1-(5-Phospho-D-ribosyl)imidazole-4-carboxamide + D-erythro-1-(Imidazol-4-yl)glycerol 3-phosphate + L-Glutamate + H+ | cytosol | 4.1.3.- | WP_043191638.1 and WP_043191645.1 | -
IGPDH: Imidazoleglycerol-phosphate dehydratase | D-erythro-1-(Imidazol-4-yl)glycerol 3-phosphate => H2O + 3-(Imidazol-4-yl)-2-oxopropyl phosphate | cytosol | 4.2.1.19 | WP_043191647.1 | -

Genes: WP_043190507.1, WP_043186752.1, WP_043186756.1, WP_043191998.1, WP_043186759.1, WP_043191638.1, WP_043191645.1, WP_043191647.1, WP_052393451.1, WP_043191394.1, WP_043193703.1, WP_043191641.1, WP_043192909.1